Protoheme biosynthesis in Lachancea meyersii CBS 8951

Class: Porphyrin-containing compound metabolism. Proteins placed by automatic annotation (unreviewed entries).

Sub-pathway: protoheme from protoporphyrin-IX
Step 1 of 1: protoporphyrin ferrochelatase (EC 4.98.1.1). Genes: LAME_0G10462G (A0A1G4K8X1)
  heme b + 2 H(+) = protoporphyrin IX + Fe(2+) [RHEA:22584]
